EMBL GEMs Turneriella parva DSM 21527: Membrane Lipid Metabolism
Organism: Turneriella parva DSM 21527
43 reactions and 16 genes.
The model file names no subsystems; reactions are grouped by the subsystem or pathway that their identifiers have in BiGG, VMH, KEGG or MetaCyc, so a group may be only a fragment of its pathway.

1. Acyl-CoA dehydrogenase (butanoyl-CoA), EC 1.3.99.3
   Butanoyl-CoA + FAD <-> Crotonoyl-CoA + FADH2  (cytosol)
   Genes: WP_014804434.1 or WP_014805090.1 or WP_086014124.1

2. 3-hydroxyacyl-CoA dehydratase (3-hydroxybutanoyl-CoA), EC 4.2.1.55
   (S)-3-Hydroxybutanoyl-CoA <-> Crotonoyl-CoA + H2O  (cytosol)
   Genes: WP_014801595.1 or WP_014802389.1 or WP_014802522.1 or WP_014803483.1 or WP_014804867.1 or WP_014805260.1

3. Acyl-CoA dehydrogenase (hexanoyl-CoA), EC 1.3.99.3
   FAD + Hexanoyl-CoA (n-C6:0CoA) <-> FADH2 + Trans-Hex-2-enoyl-CoA  (cytosol)
   Genes: WP_014804434.1 or WP_014805090.1 or WP_086014124.1

4. 3-hydroxyacyl-CoA dehydratase (3-hydroxyhexanoyl-CoA), EC 4.2.1.74
   (S)-3-Hydroxyhexanoyl-CoA <-> H2O + Trans-Hex-2-enoyl-CoA  (cytosol)
   Genes: WP_014801595.1 or WP_014802389.1 or WP_014802522.1 or WP_014803483.1 or WP_014804867.1 or WP_014805260.1

5. Acyl-CoA dehydrogenase (octanoyl-CoA), EC 1.3.99.3
   FAD + Octanoyl-CoA (n-C8:0CoA) <-> FADH2 + Trans-Oct-2-enoyl-CoA  (cytosol)
   Genes: WP_014804434.1 or WP_014805090.1 or WP_086014124.1

6. 3-hydroxyacyl-CoA dehydratase (3-hydroxyoctanoyl-CoA), EC 4.2.1.74
   (S)-3-Hydroxyoctanoyl-CoA <-> H2O + Trans-Oct-2-enoyl-CoA  (cytosol)
   Genes: WP_014801595.1 or WP_014802389.1 or WP_014802522.1 or WP_014803483.1 or WP_014804867.1 or WP_014805260.1

7. Acyl-CoA dehydrogenase (dodecanoyl-CoA), EC 1.3.99.3
   Dodecanoyl-CoA (n-C12:0CoA) + FAD -> Trans-Dodec-2-enoyl-CoA + FADH2  (cytosol)
   Genes: WP_014804434.1 or WP_014805090.1 or WP_086014124.1

8. 3-hydroxyacyl-CoA dehydratase (3-hydroxydodecanoyl-CoA), EC 4.2.1.74
   (S)-3-Hydroxydodecanoyl-CoA <-> Trans-Dodec-2-enoyl-CoA + H2O  (cytosol)
   Genes: WP_014801595.1 or WP_014802389.1 or WP_014802522.1 or WP_014803483.1 or WP_014804867.1 or WP_014805260.1

9. Acyl-CoA dehydrogenase (tetradecanoyl-CoA), EC 1.3.99.3
   FAD + Tetradecanoyl-CoA (n-C14:0CoA) <-> FADH2 + Trans-Tetradec-2-enoyl-CoA  (cytosol)
   Genes: WP_014804434.1 or WP_014805090.1 or WP_086014124.1

10. 3-cis-2-trans-enoyl-CoA isomerase, EC 5.3.3.8
   Tetradecenoyl-CoA (n-C14:1CoA) <-> Trans-Tetradec-2-enoyl-CoA  (cytosol)
   Genes: WP_014801595.1 or WP_014801596.1 or WP_014802389.1 or WP_014802522.1 or WP_014803483.1 or WP_014805260.1

11. 3-hydroxyacyl-CoA dehydratase (3-hydroxytetradecanoyl-CoA), EC 4.2.1.74
   (S)-3-Hydroxytetradecanoyl-CoA <-> H2O + Trans-Tetradec-2-enoyl-CoA  (cytosol)
   Genes: WP_014801595.1 or WP_014802389.1 or WP_014802522.1 or WP_014803483.1 or WP_014804867.1 or WP_014805260.1

12. Acyl-CoA dehydrogenase (octadecanoyl-CoA)
   FAD + Stearoyl-CoA (n-C18:0CoA) <-> FADH2 + Trans-Octadec-2-enoyl-CoA  (cytosol)
   Genes: WP_014804434.1 or WP_014805090.1 or WP_086014124.1

13. 3-cis-2-trans-enoyl-CoA isomerase, EC 5.3.3.8
   Octadecenoyl-CoA (n-C18:1CoA) <-> Trans-Octadec-2-enoyl-CoA  (cytosol)
   Genes: WP_014801595.1 or WP_014801596.1 or WP_014802389.1 or WP_014802522.1 or WP_014803483.1 or WP_014805260.1

14. 3-hydroxyacyl-CoA dehydratase (3-hydroxyoctadecanoyl-CoA), EC 4.2.1.134
   (S)-3-Hydroxyoctadecanoyl-CoA <-> H2O + Trans-Octadec-2-enoyl-CoA  (cytosol)
   Genes: WP_014801595.1 or WP_014802389.1 or WP_014802522.1 or WP_014803483.1 or WP_014805260.1

15. 3-cis-2-trans-enoyl-CoA isomerase, EC 5.3.3.8
   Hexadecenoyl-CoA (n-C16:1CoA) <-> Trans-Hexadec-2-enoyl-CoA  (cytosol)
   Genes: WP_014801595.1 or WP_014801596.1 or WP_014802389.1 or WP_014802522.1 or WP_014803483.1 or WP_014805260.1

16. Acyl-CoA dehydrogenase (hexadecanoyl-CoA), EC 1.3.99.3
   FAD + Palmitoyl-CoA (n-C16:0CoA) <-> FADH2 + Trans-Hexadec-2-enoyl-CoA  (cytosol)
   Genes: WP_014804434.1 or WP_014805090.1 or WP_086014124.1

17. 3-hydroxyacyl-CoA dehydratase (3-hydroxyhexadecanoyl-CoA), EC 4.2.1.74
   (S)-3-Hydroxyhexadecanoyl-CoA <-> H2O + Trans-Hexadec-2-enoyl-CoA  (cytosol)
   Genes: WP_014801595.1 or WP_014802389.1 or WP_014802522.1 or WP_014803483.1 or WP_014804867.1 or WP_014805260.1

18. Acetyl-CoA C-acetyltransferase, EC 2.3.1.9
   2 Acetyl-CoA <-> Acetoacetyl-CoA + CoA  (cytosol)
   Genes: WP_014803103.1 or WP_014803671.1 or WP_014803908.1

19. 3-hydroxyacyl-CoA dehydrogenase (acetoacetyl-CoA), EC 1.1.1.35
   Acetoacetyl-CoA + H+ + NADH <-> (S)-3-Hydroxybutanoyl-CoA + NAD+  (cytosol)
   Genes: WP_014801841.1

20. 3-hydroxyacyl-CoA dehydrogenase (acetoacetyl-CoA), EC 1.1.1.35
   (S)-3-Hydroxybutanoyl-CoA + NAD+ -> Acetoacetyl-CoA + H+ + NADH  (cytosol)
   Genes: WP_014801596.1 or WP_014802811.1

21. Acetyl-CoA C-acyltransferase (butanoyl-CoA) (r), EC 2.3.1.9
   Acetyl-CoA + Butanoyl-CoA <-> 3-Oxohexanoyl-CoA + CoA  (cytosol)
   Genes: WP_014803671.1 or WP_014803908.1

22. 3-hydroxyacyl-CoA dehydrogenase (3-oxohexanoyl-CoA), EC 1.1.1.35
   3-Oxohexanoyl-CoA + H+ + NADH <-> (S)-3-Hydroxyhexanoyl-CoA + NAD+  (cytosol)
   Genes: WP_014801841.1 or WP_014805088.1

23. 3-hydroxyacyl-CoA dehydrogenase (3-oxohexanoyl-CoA), EC 1.1.1.35
   (S)-3-Hydroxyhexanoyl-CoA + NAD+ -> 3-Oxohexanoyl-CoA + H+ + NADH  (cytosol)
   Genes: WP_014801596.1 or WP_014802811.1

24. Acetyl-CoA C-acyltransferase (hexanoyl-CoA) (r), EC 2.3.1.9
   Acetyl-CoA + Hexanoyl-CoA (n-C6:0CoA) <-> 3-Oxooctanoyl-CoA + CoA  (cytosol)
   Genes: WP_014803908.1

25. 3-hydroxyacyl-CoA dehydrogenase (3-oxooctanoyl-CoA), EC 1.1.1.35
   3-Oxooctanoyl-CoA + H+ + NADH <-> (S)-3-Hydroxyoctanoyl-CoA + NAD+  (cytosol)
   Genes: WP_014801841.1 or WP_014805088.1

26. 3-hydroxyacyl-CoA dehydrogenase (3-oxooctanoyl-CoA), EC 1.1.1.35
   (S)-3-Hydroxyoctanoyl-CoA + NAD+ -> 3-Oxooctanoyl-CoA + H+ + NADH  (cytosol)
   Genes: WP_014801596.1 or WP_014802811.1

27. Acetyl-CoA C-acyltransferase (octanoyl-CoA) (r), EC 2.3.1.9
   Acetyl-CoA + Octanoyl-CoA (n-C8:0CoA) <-> 3-Oxodecanoyl-CoA + CoA  (cytosol)
   Genes: WP_014803908.1

28. 3-hydroxyacyl-CoA dehydrogenase (3-oxodecanoyl-CoA), EC 1.1.1.35
   3-Oxodecanoyl-CoA + H+ + NADH <-> (S)-3-Hydroxydecanoyl-CoA + NAD+  (cytosol)
   Genes: WP_014801841.1 or WP_014805088.1

29. 3-hydroxyacyl-CoA dehydratase (3-hydroxydecanoyl-CoA), EC 4.2.1.74
   (S)-3-Hydroxydecanoyl-CoA <-> Trans-Dec-2-enoyl-CoA + H2O  (cytosol)
   Genes: WP_014801595.1 or WP_014802389.1 or WP_014802522.1 or WP_014803483.1 or WP_014804867.1 or WP_014805260.1

30. Acyl-CoA dehydrogenase (decanoyl-CoA), EC 1.3.99.3
   Decanoyl-CoA (n-C10:0CoA) + FAD <-> Trans-Dec-2-enoyl-CoA + FADH2  (cytosol)
   Genes: WP_014804434.1 or WP_014805090.1 or WP_086014124.1

31. 3-hydroxyacyl-CoA dehydrogenase (3-oxodecanoyl-CoA), EC 1.1.1.35
   (S)-3-Hydroxydecanoyl-CoA + NAD+ -> 3-Oxodecanoyl-CoA + H+ + NADH  (cytosol)
   Genes: WP_014801596.1 or WP_014802811.1

32. Acetyl-CoA C-acyltransferase (decanoyl-CoA) (r), EC 2.3.1.9
   3-Oxododecanoyl-CoA + CoA -> Acetyl-CoA + Decanoyl-CoA (n-C10:0CoA)  (cytosol)
   Genes: WP_014803908.1

33. Acetyl-CoA C-acyltransferase (dodecanoyl-CoA) (r), EC 2.3.1.9
   Acetyl-CoA + Dodecanoyl-CoA (n-C12:0CoA) <-> 3-Oxotetradecanoyl-CoA + CoA  (cytosol)
   Genes: WP_014803908.1

34. 3-hydroxyacyl-CoA dehydrogenase (3-oxotetradecanoyl-CoA), EC 1.1.1.35
   3-Oxotetradecanoyl-CoA + H+ + NADH <-> (S)-3-Hydroxytetradecanoyl-CoA + NAD+  (cytosol)
   Genes: WP_014801841.1 or WP_014805088.1

35. 3-hydroxyacyl-CoA dehydrogenase (3-oxotetradecanoyl-CoA), EC 1.1.1.35
   (S)-3-Hydroxytetradecanoyl-CoA + NAD+ -> 3-Oxotetradecanoyl-CoA + H+ + NADH  (cytosol)
   Genes: WP_014801596.1 or WP_014802811.1

36. Acetyl-CoA C-acyltransferase (tetradecanoyl-CoA) (r), EC 2.3.1.9
   Acetyl-CoA + Tetradecanoyl-CoA (n-C14:0CoA) <-> 3-Oxohexadecanoyl-CoA + CoA  (cytosol)
   Genes: WP_014803908.1

37. 3-hydroxyacyl-CoA dehydrogenase (3-oxohexadecanoyl-CoA), EC 1.1.1.35
   3-Oxohexadecanoyl-CoA + H+ + NADH <-> (S)-3-Hydroxyhexadecanoyl-CoA + NAD+  (cytosol)
   Genes: WP_014801841.1 or WP_014805088.1

38. 3-hydroxyacyl-CoA dehydrogenase (3-oxohexadecanoyl-CoA), EC 1.1.1.35
   (S)-3-Hydroxyhexadecanoyl-CoA + NAD+ -> 3-Oxohexadecanoyl-CoA + H+ + NADH  (cytosol)
   Genes: WP_014801596.1 or WP_014802811.1

39. Acetyl-CoA acyltransferase (hexadecanoyl-CoA), (r)
   3-Oxooctadecanoyl-CoA + CoA <-> Acetyl-CoA + Palmitoyl-CoA (n-C16:0CoA)  (cytosol)
   Genes: WP_014803908.1

40. 3-hydroxyacyl-CoA dehydrogenase (3-oxododecanoyl-CoA), EC 1.1.1.35
   3-Oxododecanoyl-CoA + H+ + NADH <-> (S)-3-Hydroxydodecanoyl-CoA + NAD+  (cytosol)
   Genes: WP_014801841.1 or WP_014805088.1

41. 3-hydroxyacyl-CoA dehydrogenase (3-oxododecanoyl-CoA), EC 1.1.1.35
   (S)-3-Hydroxydodecanoyl-CoA + NAD+ -> 3-Oxododecanoyl-CoA + H+ + NADH  (cytosol)
   Genes: WP_014801596.1 or WP_014802811.1

42. 3-hydroxyacyl-CoA dehydrogenase (3-oxooctadecanoyl-CoA), peroxisomal, EC 1.1.1.35
   3-Oxooctadecanoyl-CoA + H+ + NADH <-> (S)-3-Hydroxyoctadecanoyl-CoA + NAD+  (cytosol)
   Genes: WP_014801841.1

43. 3-hydroxyacyl-CoA dehydrogenase (3-oxooctadecanoyl-CoA), EC 1.1.1.35
   (S)-3-Hydroxyoctadecanoyl-CoA + NAD+ -> 3-Oxooctadecanoyl-CoA + H+ + NADH  (cytosol)
   Genes: WP_014801596.1

Genes: WP_014803103.1, WP_014803671.1, WP_014803908.1, WP_014804434.1, WP_014805090.1, WP_086014124.1, WP_014801595.1, WP_014801596.1, WP_014802389.1, WP_014802522.1, WP_014803483.1, WP_014805260.1, WP_014804867.1, WP_014801841.1, WP_014802811.1, WP_014805088.1